Virion - Lassa virus and SFTS virus - Lepidochelys kempii (Atlantic ridley)
KEGG pathway lkp03273
Organism: Lepidochelys kempii (Atlantic ridley) (Eukaryotes > Animals > Reptiles > Testudines)
Genes are placed on KEGG's reference pathway by orthology. The organism may not use every step.
Only part of this genome's gene assignments is listed here.
Class: Genetic Information Processing > Information processing in viruses

## Genes
  DAG1 (140914568): dystroglycan 1 [K06265]
  TFRC (140917062): transferrin receptor [K06503]
  LAMP1 (140913650): lysosomal-associated membrane protein 1/2 [K06528]
  LAMP2 (140917775): lysosomal-associated membrane protein 1/2 [K06528]
  140900817: C-type lectin domain family 4 member L/M [K06563]
  MYH10 (140897793): myosin heavy chain 9/10/11/14 [K10352]
  140902180: myosin heavy chain 9/10/11/14 [K10352]
  MYH9 (140903576): myosin heavy chain 9/10/11/14 [K10352]
  MYH11 (140918298): myosin heavy chain 9/10/11/14 [K10352]
  PCDH7 (140910691): protocadherin delta 1 [K16498]
  PCDH20 (140912059): protocadherin delta 1 [K16498]
  PCDH9 (140912077): protocadherin delta 1 [K16498]
  PCDH1 (140915813): protocadherin delta 1 [K16498]
  PCDH11X (140917629): protocadherin delta 1 [K16498]
